# Chromatin organisation > post-translational histone modification > histone methylation > JmjC-domain histone demethylase activities > histone demethylase (PKDM11)

Organism: Manihot esculenta
Source: MapMan bin assignment (MapMan store resource 540)

Genes assigned to this bin (1):
- manes.14g062900

Identifier: 12.3.1.4.8
Parent bin: Chromatin organisation > post-translational histone modification > histone methylation > JmjC-domain histone demethylase activities
